Folate Metabolism in Paenibacillus rhizosphaerae FSL R5 0378
Subsystem of EMBL GEMs Paenibacillus rhizosphaerae FSL R5 0378, a genome-scale metabolic model of Paenibacillus rhizosphaerae FSL R5 0378. It holds 9 reactions and 7 genes.
The model file names no subsystems; reactions are grouped by the subsystem or pathway that their identifiers have in BiGG, VMH, KEGG or MetaCyc, so a group may be only a fragment of its pathway.

1. Alkaline phosphatase  Dihydroneopterin, EC 3.1.3.1
   2-Amino-4-hydroxy-6-(erythro-1,2,3-trihydroxypropyl)dihydropteridine triphosphate + 3 H2O -> Dihydroneopterin + 2 H+ + 3 Phosphate  (cytosol)
   Genes: WP_076171929.1

2. Glycolaldehyde dehydrogenase, EC 1.2.1.21
   Glycolaldehyde + H2O + NAD+ -> Glycolate + 2 H+ + NADH  (cytosol)

3. 2-amino-4-hydroxy-6-hydroxymethyldihydropteridine diphosphokinase
   ATP + 2 Amino 4 hydroxy 6 hydroxymethyl 7 8 dihydropteridine -> AMP + H+ + 2 Amino 4 hydroxy 6 hydroxymethyl 7 8 dihydropteridine diphosphate  (cytosol)
   Genes: WP_076176692.1

4. Dihydropteroate synthase, EC 2.5.1.15
   4-Aminobenzoate + 2 Amino 4 hydroxy 6 hydroxymethyl 7 8 dihydropteridine diphosphate -> Dihydropteroate + Diphosphate  (cytosol)
   Genes: WP_076176690.1

5. Formyltetrahydrofolate deformylase, EC 3.5.1.10
   10-Formyltetrahydrofolate + H2O -> Formate + H+ + 5,6,7,8-Tetrahydrofolate  (cytosol)
   Genes: WP_076173460.1

6. Glycine Cleavage System, EC 2.1.2.10
   Glycine + NAD+ + 5,6,7,8-Tetrahydrofolate -> CO2 + 5,10-Methylenetetrahydrofolate + NADH + Ammonium  (cytosol)
   Genes: WP_076169681.1

7. Methylenetetrahydrofolate dehydrogenase (NADP), EC 1.5.1.5
   5,10-Methylenetetrahydrofolate + NADP+ <-> 5,10-Methenyltetrahydrofolate + NADPH  (cytosol)
   Genes: WP_076170019.1

8. Methenyltetrahydrofolate cyclohydrolase, EC 3.5.4.9
   H2O + 5,10-Methenyltetrahydrofolate <-> 10-Formyltetrahydrofolate + H+  (cytosol)
   Genes: WP_076170019.1

9. 5 10 methylenetetrahydrofolatereductase  NADPH, EC 1.5.1.20
   2 H+ + 5,10-Methylenetetrahydrofolate + NADPH -> 5-Methyltetrahydrofolate + NADP+  (cytosol)
   Genes: WP_076169931.1